indole-3-acetate biosynthesis I

Organism: Zea mays
Source: CornCyc table of 20230103 (computationally predicted pathway/genome database)

Reactions in order:
1. L-tryptophan + pyruvate <=> L-alanine + (indol-3-yl)pyruvate (EC 2.6.1.99; RXN-10139)
   enzyme: L-tryptophan:pyruvate aminotransferase, encoded by tar1
   enzyme: tryptophan—pyruvate aminotransferase, encoded by Zm00001eb122460, Zm00001eb149140, Zm00001eb336900, vt2
2. (indol-3-yl)pyruvate + NADPH + dioxygen + H+ => (indol-3-yl)acetate + CO2 + NADP+ + H2O (EC 1.14.13.168; RXNDQC-2)
   enzyme: indole-3-pyruvate monooxygenase, encoded by spi1, yuc1, Zm00001eb004710, Zm00001eb030320, Zm00001eb031030, Zm00001eb088950, Zm00001eb096820, Zm00001eb098150, Zm00001eb119530, Zm00001eb135440, Zm00001eb158550, Zm00001eb168680, Zm00001eb168690, Zm00001eb168700, Zm00001eb168710, Zm00001eb264510, Zm00001eb306140, Zm00001eb332870, Zm00001eb362000, Zm00001eb396380, Zm00001eb409250, Zm00001eb419450

Genes (27): tar1, Zm00001eb122460, Zm00001eb149140, Zm00001eb336900, vt2, spi1, yuc1, Zm00001eb004710, Zm00001eb030320, Zm00001eb031030, Zm00001eb088950, Zm00001eb096820, Zm00001eb098150, Zm00001eb119530, Zm00001eb135440, Zm00001eb158550, Zm00001eb168680, Zm00001eb168690, Zm00001eb168700, Zm00001eb168710, Zm00001eb264510, Zm00001eb306140, Zm00001eb332870, Zm00001eb362000, YUC10_0, Zm00001eb409250, Zm00001eb419450

Identifier: PWYDQC-4
Synonyms: auxin biosynthesis; IPA auxin biosynthesis; IAA biosynthesis I; indole-3-acetic acid biosynthesis I
Pathway class: Auxin Biosynthesis
Evidence in the reference record: computational

Summary (from the reference record of this pathway):
The phytohormone family of auxins regulates many plant biological processes including cell division, elongation, differentiation, root initiation, tropic responses, flowering, fruit ripening, and senescence [PMID 15749753]. Indole-3-acetic acid (IAA) is the most abundant natural plant auxin. This is the main tryptophan-dependent pathway for auxin biosynthesis in Arabidopsis thaliana and most likely other plants as well [PMID 22025724, 22155950]. Prior to the work of [PMID 22025724], each of the 2 reactions in this pathway were believed to participate in separate tryptophan-dependent pathways for auxin synthesis, one involving indole-3-pyruvate (IPA) and one involving a tryptamine intermediate (see indole-3-acetate biosynthesis II for a diagram that integrates the various pathway that have been suggested for IAA biosynthesis). However, it has now been shown that both enzymes participate in a simple pathway that generates indole-3-acetate from L-tryptophan in two steps [PMID 22025724]. Studies of Arabidopsis mutants indicate that indole acetaldehyde, previously considered an intermediate in the conversion of IPA to IAA, is not formed [PMID 22025724]. The pathway has been confirmed in several ways, including expression of the Arabidopsis YUC2 protein in E coli [PMID 22025724]. Mutations in the orthologous maize genes spi1 and vt2 greatly reduce auxin levels and have severe phenotypes, indicating that this pathway is important in maize as well [PMID 18799737, 21335375]. Double spi1/vt2 mutants have the same reduction in auxin levels as the vt2 single mutant, supporting the conclusion that these genes function in the same pathway [PMID 21335375].
